Carbohydrate-active enzymes of one genome, by CAZy family (locus or protein name [GenBank protein]).
Glycoside Hydrolases (GH) in 34 proteins; GlycosylTransferases (GT) in 41 proteins; Carbohydrate Esterases (CE) in 3 proteins; Carbohydrate-Binding Modules (CBM) in 9 proteins

GH1
  ACFYG5_16175 [XIA18081.1]
GH3
  ACFYG5_06015 (NagZ) [XIA19686.1]
  ACFYG5_01765 [XIA18892.1]
  ACFYG5_12915 [XIA17463.1]
GH13
  ACFYG5_01860 [XIA18911.1]
  ACFYG5_01875 [XIA18914.1]
GH15
  ACFYG5_12105 [XIA17308.1]
GH17
  ACFYG5_17915 [XIA18406.1]
GH17+GT2
  ACFYG5_00975 [XIA18741.1]
GH20
  ACFYG5_15600 [XIA17972.1]
GH23
  ACFYG5_02525 [XIA19040.1]
  ACFYG5_17910 [XIA18405.1]
GH23+CBM50
  ACFYG5_05275 [XIA19559.1]
GH30
  ACFYG5_12920 [XIA17464.1]
GH31
  ACFYG5_01855 [XIA18910.1]
GH36
  ACFYG5_00410 [XIA18634.1]
GH37
  ACFYG5_07910 [XIA20034.1]
GH39
  ACFYG5_01785 [XIA18896.1]
GH42
  ACFYG5_12225 [XIA17332.1]
GH50
  ACFYG5_14085 [XIA17680.1]
GH63
  ACFYG5_12200 [XIA17327.1]
GH65
  ACFYG5_07915 [XIA20035.1]
GH73
  ACFYG5_02225 (FlgJ) [XIA18983.1]
GH92
  ACFYG5_12170 [XIA17321.1]
  ACFYG5_12190 [XIA17325.1]
GH92+CBM32
  ACFYG5_16565 [XIA18157.1]
GH94
  ACFYG5_16830 [XIA18205.1]
GH103
  ACFYG5_00075 (MltB) [XIA18569.1]
GH144
  ACFYG5_16205 [XIA18087.1]
  ACFYG5_16835 [XIA18206.1]
GHnc
  ACFYG5_09470 [XIA20330.1]
GHnc+CBM50
  ACFYG5_05840 [XIA19659.1]
GT1
  ACFYG5_06140 [XIA19711.1]
GT2
  ACFYG5_12795 [XIA17440.1]
  ACFYG5_15215 [XIA17898.1]
  ACFYG5_01650 [XIA18870.1]
  ACFYG5_12335 [XIA17354.1]
  ACFYG5_18595 [XIA18537.1]
  ACFYG5_11210 [XIA17136.1]
  ACFYG5_11230 [XIA17140.1]
  ACFYG5_12800 [XIA17441.1]
  ACFYG5_13550 [XIA17581.1]
  ACFYG5_11250 [XIA17144.1]
  ACFYG5_16125 [XIA18072.1]
  ACFYG5_18150 [XIA18451.1]
  ACFYG5_11160 [XIA17126.1]
  ACFYG5_18165 [XIA18454.1]
  ACFYG5_15220 [XIA17899.1]
GT4
  ACFYG5_03550 [XIA19233.1]
  ACFYG5_18130 [XIA18447.1]
  ACFYG5_12300 [XIA17347.1]
  ACFYG5_18120 [XIA18445.1]
  ACFYG5_03575 [XIA19238.1]
  ACFYG5_11620 [XIA17216.1]
  ACFYG5_12295 [XIA17346.1]
  ACFYG5_11200 [XIA17134.1]
  ACFYG5_15425 [XIA17938.1]
  ACFYG5_18115 [XIA18444.1]
  ACFYG5_18585 [XIA20545.1]
GT4+GT4
  ACFYG5_03540 [XIA19231.1]
GT19
  ACFYG5_02705 (LpxB) [XIA19074.1]
GT20
  ACFYG5_12110 (OtsA) [XIA17309.1]
GT28
  ACFYG5_00840 (MurG) [XIA20412.1]
GT30
  ACFYG5_18605 (WaaA) [XIA18539.1]
GT51
  ACFYG5_12715 (MtgA) [XIA17425.1]
  ACFYG5_14340 [XIA17729.1]
  ACFYG5_01010 (MrcB) [XIA18748.1]
  ACFYG5_15570 (PbpC) [XIA17967.1]
GT84+GH189+GH94
  ACFYG5_16045 [XIA18056.1]
GT119
  ACFYG5_00070 (RodA) [XIA18568.1]
  ACFYG5_00835 (FtsW) [XIA18715.1]
GT121
  ACFYG5_15210 [XIA17897.1]
CE4
  ACFYG5_18135 [XIA18448.1]
CE9
  ACFYG5_15770 (NagA) [XIA18005.1]
CE11
  ACFYG5_00870 (LpxC) [XIA18720.1]
CBM50
  ACFYG5_13470 [XIA17566.1]
  ACFYG5_11030 [XIA17100.1]
  ACFYG5_15185 [XIA17893.1]
  ACFYG5_03750 [XIA19270.1]
  ACFYG5_00130 [XIA18579.1]
  ACFYG5_05745 [XIA20441.1]

This is Rhodanobacter sp. FW102-FHT14D07.